A KEGG organism pathway
Organism: Altererythrobacter sp. B11 (Prokaryotes > Bacteria > Alphaproteobacteria > Altererythrobacter)
Projected from a reference pathway through KEGG orthologs, so not all of it need apply to this organism.

Reaction sequence 1:
Step 1: Catechol => cis,cis-Muconate. Catechol + Oxygen <=> cis,cis-Muconate (R00817, EC 1.13.11.1). Catalysed by catechol 1,2-dioxygenase: AEB_P2438.
Step 2: cis,cis-Muconate <=> (S)-5-Oxo-2,5-dihydrofuran-2-acetate (R06989, EC 5.5.1.1). Catalysed by muconate cycloisomerase: AEB_P2440.
Step 3: (S)-5-Oxo-2,5-dihydrofuran-2-acetate <=> 2-Oxo-2,3-dihydrofuran-5-acetate (R06990, EC 5.3.3.4). Catalysed by muconolactone D-isomerase: AEB_P2439.
Step 4: 2-Oxo-2,3-dihydrofuran-5-acetate => 3-Oxoadipate. 2-Oxo-2,3-dihydrofuran-5-acetate + H2O <=> 3-Oxoadipate (R02991, EC 3.1.1.24). Catalysed by 3-oxoadipate enol-lactonase: AEB_P2430.

Further reactions:
  Cyclohexane-1-carboxylate => trans-4-Hydroxycyclohexanecarboxylate. Cyclohexane-1-carboxylate + 2 Reduced ferredoxin + Oxygen + 2 H+ <=> trans-4-Hydroxycyclohexanecarboxylate + 2 Oxidized ferredoxin + H2O (R13327, EC 1.14.15.40). Catalysed by 3-phenylpropionate/trans-cinnamate dioxygenase ferredoxin reductase component: AEB_P0367; ferredoxin, 2Fe-2S: AEB_P3264.
  2-Hydroxymuconate <=> gamma-Oxalocrotonate (R03966, EC 5.3.2.6). Catalysed by 4-oxalocrotonate tautomerase: AEB_P2478.
  3-Oxoadipate => 3-Oxoadipyl-CoA. Succinyl-CoA + 3-Oxoadipate <=> Succinate + 3-Oxoadipyl-CoA (R02990, EC 2.8.3.6). Catalysed by 3-oxoadipate CoA-transferase, alpha subunit: AEB_P0138; 3-oxoadipate CoA-transferase, beta subunit: AEB_P0137.
  3-Oxoadipyl-CoA => Succinyl-CoA + Acetyl-CoA. Succinyl-CoA + Acetyl-CoA <=> CoA + 3-Oxoadipyl-CoA (R00829, EC 2.3.1.174). Catalysed by 3-oxoadipyl-CoA thiolase: AEB_P2417, AEB_P2449, AEB_P0136, AEB_P2431.
  3,4-Dihydroxybenzoate => 4-Carboxy-2-hydroxymuconate semialdehyde. 3,4-Dihydroxybenzoate + Oxygen <=> 4-Carboxy-2-hydroxymuconate semialdehyde (R01632, EC 1.13.11.8). Catalysed by protocatechuate 4,5-dioxygenase, alpha chain: AEB_P2997, AEB_P1350, AEB_P0243; protocatechuate 4,5-dioxygenase, beta chain: AEB_P1349, AEB_P0242, AEB_P2996.
  Parapyruvate => Pyruvate. Parapyruvate <=> 2 Pyruvate (R00008, EC 4.1.3.17). Catalysed by 4-hydroxy-4-methyl-2-oxoglutarate aldolase: AEB_P0247.
  4-Hydroxybenzoate <=> 3,4-Dihydroxybenzoate. 4-Hydroxybenzoate + Oxygen + NADPH + H+ <=> 3,4-Dihydroxybenzoate + NADP+ + H2O (R01298, EC 1.14.13.2). Catalysed by p-hydroxybenzoate 3-monooxygenase: AEB_P3225.
  3-Hydroxypimeloyl-CoA => 3-Oxopimeloyl-CoA. 3-Hydroxypimeloyl-CoA + NAD+ <=> 3-Oxopimeloyl-CoA + NADH + H+ (R05305, EC 1.1.1.35). Catalysed by 3-hydroxyacyl-CoA dehydrogenase: AEB_P2411.
  Glutaryl-CoA => Crotonoyl-CoA. Glutaryl-CoA + Electron-transferring flavoprotein <=> Crotonoyl-CoA + Reduced electron-transferring flavoprotein + CO2 (R02488, EC 1.3.8.6). Catalysed by glutaryl-CoA dehydrogenase: AEB_P1357.
  Crotonoyl-CoA => (S)-3-Hydroxybutanoyl-CoA. (S)-3-Hydroxybutanoyl-CoA <=> Crotonoyl-CoA + H2O (R03026, EC 4.2.1.17). Catalysed by enoyl-CoA hydratase: AEB_P0068, AEB_P2454.
  (S)-3-Hydroxybutanoyl-CoA => Acetoacetyl-CoA. (S)-3-Hydroxybutanoyl-CoA + NADP+ <=> Acetoacetyl-CoA + NADPH + H+ (R01976, EC 1.1.1.157). Catalysed by 3-hydroxybutyryl-CoA dehydrogenase: AEB_P0756, AEB_P2453.
  Acetoacetyl-CoA => Acetyl-CoA. 2 Acetyl-CoA <=> CoA + Acetoacetyl-CoA (R00238, EC 2.3.1.9). Catalysed by acetyl-CoA C-acetyltransferase: AEB_P2130.
  2-Hydroxy-2-hydropyrone-4,6-dicarboxylate => 2-Pyrone-4,6-dicarboxylate. 2-Hydroxy-2-hydropyrone-4,6-dicarboxylate + NAD+ <=> 2-Pyrone-4,6-dicarboxylate + NADH + H+ (R04278, EC 1.1.1.312). Catalysed by 2-hydroxy-4-carboxymuconate semialdehyde hemiacetal dehydrogenase: AEB_P0241.
  2-Pyrone-4,6-dicarboxylate => (1E)-4-Oxobut-1-ene-1,2,4-tricarboxylate. 2-Pyrone-4,6-dicarboxylate + H2O <=> (1E)-4-Oxobut-1-ene-1,2,4-tricarboxylate (R04277, EC 3.1.1.57). Catalysed by 2-pyrone-4,6-dicarboxylate lactonase: AEB_P0191.
  (1E)-4-Oxobut-1-ene-1,2,4-tricarboxylate => 4-Carboxy-4-hydroxy-2-oxoadipate. 4-Carboxy-4-hydroxy-2-oxoadipate <=> (1E)-4-Oxobut-1-ene-1,2,4-tricarboxylate + H2O (R04478, EC 4.2.1.83). Catalysed by 4-oxalmesaconate hydratase: AEB_P0245.
  4-Carboxy-4-hydroxy-2-oxoadipate <=> Oxaloacetate + Pyruvate (R00350, EC 4.1.3.17). Catalysed by 4-hydroxy-4-methyl-2-oxoglutarate aldolase: AEB_P0247.
  (1E)-4-Oxobut-1-ene-1,2,4-tricarboxylate <=> (1E,3E)-4-Hydroxybuta-1,3-diene-1,2,4-tricarboxylate (R07839, EC 5.3.2.8). Catalysed by 4-oxalomesaconate tautomerase: AEB_P0248.
  2-Hydroxy-2-hydropyrone-4,6-dicarboxylate => 2-Pyrone-4,6-dicarboxylate. 2-Hydroxy-2-hydropyrone-4,6-dicarboxylate + NADP+ <=> 2-Pyrone-4,6-dicarboxylate + NADPH + H+ (R04279, EC 1.1.1.312). Catalysed by 2-hydroxy-4-carboxymuconate semialdehyde hemiacetal dehydrogenase: AEB_P0241.
  Benzoate => (1R,6S)-1,6-Dihydroxycyclohexa-2,4-diene-1-carboxylate. Benzoate + NADH + H+ + Oxygen <=> (1R,6S)-1,6-Dihydroxycyclohexa-2,4-diene-1-carboxylate + NAD+ (R05621, EC 1.14.12.10). Catalysed by benzoate/toluate 1,2-dioxygenase subunit alpha: AEB_P2437; benzoate/toluate 1,2-dioxygenase subunit beta: AEB_P2436; benzoate/toluate 1,2-dioxygenase reductase component: AEB_P2435.
  (1R,6S)-1,6-Dihydroxycyclohexa-2,4-diene-1-carboxylate => Catechol. (1R,6S)-1,6-Dihydroxycyclohexa-2,4-diene-1-carboxylate + NAD+ <=> Catechol + NADH + CO2 + H+ (R00813, EC 1.3.1.25). Catalysed by dihydroxycyclohexadiene carboxylate dehydrogenase: AEB_P2434.
  Benzoate => (1R,6S)-1,6-Dihydroxycyclohexa-2,4-diene-1-carboxylate. Benzoate + NADPH + H+ + Oxygen <=> (1R,6S)-1,6-Dihydroxycyclohexa-2,4-diene-1-carboxylate + NADP+ (R05622, EC 1.14.12.10). Catalysed by benzoate/toluate 1,2-dioxygenase subunit alpha: AEB_P2437; benzoate/toluate 1,2-dioxygenase subunit beta: AEB_P2436; benzoate/toluate 1,2-dioxygenase reductase component: AEB_P2435.

Name of this pathway: Benzoate degradation - Altererythrobacter sp. B11
KEGG pathway alb00362
Class: Metabolism > Xenobiotics biodegradation and metabolism

Modules complete in this genome:
  Benzoate degradation, benzoate => catechol / methylbenzoate => methylcatechol (M00551)
  Catechol ortho-cleavage, catechol => 3-oxoadipate (M00568)
